Organism: Ananas comosus
Source: PineappleCyc enzyme list, placed on PMN pathways by enzyme name (computationally predicted pathway/genome database)

Steps:
1. 2 glutathione + an oxidized glutaredoxin => glutathione disulfide + a reduced glutaredoxin (EC 1.8.4; spontaneous)
2. a protein with a disulfide bond + a reduced glutaredoxin => a protein with reduced L-cysteine residues + an oxidized glutaredoxin (EC 1.8.4)
   enzyme: glutaredoxin, encoded by Aco007713

Genes (1): Aco007713

Pathway name: glutathione-glutaredoxin redox reactions

Identifier: GLUT-REDOX-PWY
Pathway class: Reductant Biosynthesis
Evidence in the reference record: experimental

Summary (from the reference record of this pathway):
General background Thiols play several major roles in the cell; they help maintain the redox balance, keep a reduced environment, fight reactive oxygen and nitrogen species, and they are involved in the detoxification of many other toxins and stress-inducing factors (see glutathione-mediated detoxification ). In most organisms, the major thiol is the tripeptide glutathione (γ-Glu-Cys-Gly, known as GSH). Most of the glutathione pool is kept in its reduced form. For example, in E. coli, the ratio of reduced to oxidized glutathione is 200:1[PMID 11544348]. The functionality of GSH largely depends on its being in a reduced form. About this pathway Oxidative damage to proteins often results in the formation of mixed disulfides within the polypetides. A primary defense against this damage is mediated by the action of GSH-dependent thiol-disulfide oxidoreductases, also called thioltransferases and best known as glutaredoxins (Grx). These proteins reduce the protein disulfide groups back to their native form [PMID 9571241]. Functional glutaredoxins have been identified in poplar. In vitro assays have confirmed the ability of at least one poplar Grx to can transfer electrons to selected enzymes [PMID 12626113] and GSH and glutathione reductase are added to these reactions to maintain a pool of reduced glutaredoxin [PMID 14675753]. The glutaredoxins, which are oxidized during this process, are reduced back to active form with electrons that are donated by reduced GSH molecules. In this reaction, two molecules of the reduced form GSH are oxidized, condensing into the single molecule glutathione disulfide. The disulfide is reduced back into two individual GSH molecules by the action of the enzyme glutathione reductase. Protein structure determination experiments provide evidence that poplar Grx binds to GSH [PMID 12777768, 17460036]. Another redox cycle involving glutathione, which is found in eukaryotic organisms, is described in glutathione-peroxide redox reactions.
